phaeogem Aureococcus anophagefferens: glycine betaine degradation II (mammalian)
Organism: Aureococcus anophagefferens
3 reactions and 7 genes.

reaction | equation | compartment | EC | gene rule | PMID
N,N-dimethylglycine oxidase | N,N-dimethylglycine + a tetrahydrofolate + an oxidized electron-transfer flavoprotein + H+ => sarcosine + a 5,10-methylenetetrahydrofolate + a reduced electron-transfer flavoprotein | cytosol | - | EGB04859 and EGB07934 | -
5,10-Methylenetetrahydrofolate:glycine hydroxymethyltransferase | L-serine + a tetrahydrofolate <=> glycine + a 5,10-methylenetetrahydrofolate + H2O | cytosol | - | (EGB11573) or (EGB08672 and EGB10234) or (EGB12266) | -
RXN-22741 | sarcosine + a tetrahydrofolate + an oxidized electron-transfer flavoprotein + H+ => glycine + a 5,10-methylenetetrahydrofolate + a reduced electron-transfer flavoprotein | cytosol | - | EGB11149 | -